AGORA2 Brachyspira aalborgi PC3053II: Lipopolysaccharide biosynthesis
Organism: Brachyspira aalborgi PC3053II
30 reactions and 14 genes.

reaction | equation | compartment | EC | gene rule | PMID
3-deoxy-D-manno-octulosonic-acid 8-phosphate synthease, reversible | D-Arabinose 5-phosphate + H2O + Phosphoenolpyruvate <-> 3-Deoxy-D-manno-octulosonate 8-phosphate + phosphate | cytosol | 2.5.1.55 | Brachyspira_aalborgi_PC3053II__.RAST.CDS.580 | -
3-deoxy-manno-octulosonate-8-phosphatase | H2O + 3-Deoxy-D-manno-octulosonate 8-phosphate -> 3-Deoxy-D-manno-2-octulosonate + phosphate | cytosol | 3.1.3.45 | Brachyspira_aalborgi_PC3053II__.RAST.CDS.1828 | -
3-deoxy-manno-octulosonate cytidylyltransferase | CTP + 3-Deoxy-D-manno-2-octulosonate -> CMP-3-deoxy-D-manno-octulosonate + Diphosphate | cytosol | 2.7.7.38 | Brachyspira_aalborgi_PC3053II__.RAST.CDS.417 | -
3-deoxy-D-manno-octulosonic acid transferase | CMP-3-deoxy-D-manno-octulosonate + KDO-lipid IV(A) <-> CMP + H+ + KDO(2)-lipid IV(A) | cytosol | 2.4.99.13 | Brachyspira_aalborgi_PC3053II__.RAST.CDS.1146 | -
Endotoxin Synthesis (lauroyl transferase) | Dodecanoyl-ACP (n-C12:0ACP) + KDO(2)-lipid IV(A) -> acyl carrier protein + KDO(2)-lipid IV(A) with laurate | cytosol | 2.3.1.- | Brachyspira_aalborgi_PC3053II__.RAST.CDS.14 | -
Endotoxin Synthesis (myristoyl transferase) | KDO(2)-lipid IV(A) with laurate + Myristoyl-ACP (n-C14:0ACP) -> acyl carrier protein + KDO(2)-lipid (A) | cytosol | 2.3.1.- | - | -
heptosyltransferase I (LPS core synthesis) | ADP-L-glycero-D-manno-heptose + KDO(2)-lipid (A) -> ADP + H+ + heptosyl-kdo2-lipidA | cytosol | 2.4.1.- | - | -
heptosyltransferase II (LPS core synthesis) | ADP-L-glycero-D-manno-heptose + heptosyl-kdo2-lipidA -> ADP + H+ + heptosyl-heptosyl-kdo2-lipidA | cytosol | 2.4.1.- | Brachyspira_aalborgi_PC3053II__.RAST.CDS.955 or Brachyspira_aalborgi_PC3053II__.RAST.CDS.671 or Brachyspira_aalborgi_PC3053II__.RAST.CDS.191 or Brachyspira_aalborgi_PC3053II__.RAST.CDS.44 | -
LPS heptose kinase I (LPS core synthesis) | ATP + heptosyl-heptosyl-kdo2-lipidA -> ADP + H+ + phospho-heptosyl-heptosyl-kdo2-lipidA | cytosol | 2.7.1.166 | - | -
heptosyltransferase III (LPS core synthesis) | ADP-L-glycero-D-manno-heptose + phospho-heptosyl-heptosyl-kdo2-lipidA -> ADP + H+ + heptosyl-phospho-heptosyl-heptosyl-kdo2-lipidA | cytosol | 2.4.1.- | - | -
LPS heptose kinase II (LPS core synthesis) | ATP + heptosyl-phospho-heptosyl-heptosyl-kdo2-lipidA -> ADP + H+ + phospho-heptosyl-phospho-heptosyl-heptosyl-kdo2-lipidA | cytosol | 2.7.1.167 | - | -
3-deoxy-D-manno-octulosonic acid transferase III (LPS core biosynthesis) | CMP-3-deoxy-D-manno-octulosonate + phospho-heptosyl-phospho-heptosyl-heptosyl-kdo2-lipidA -> CMP + H+ + kdo-phospho-heptosyl-phospho-heptosyl-heptosyl-kdo2-lipidA | cytosol | 2.4.99.12 | - | -
rhamnosyltransferase I (LPS core biosynthesis) | dTDP-L-rhamnose + kdo-phospho-heptosyl-phospho-heptosyl-heptosyl-kdo2-lipidA -> dTDP + H+ + inner core oligosaccharide lipid A (E coli) | cytosol | 2.4.1.- | - | -
glucosyltransferase I (LPS core synthesis) | inner core oligosaccharide lipid A (E coli) + UDPglucose -> glucosyl-inner core oligosaccharide lipid A + H+ + UDP | cytosol | 2.4.1.- | - | -
galactosyltransferase I (LPS core synthesis) | glucosyl-inner core oligosaccharide lipid A + UDPglucose -> galactosyl-glucosyl-inner core oligosaccharide lipid A + H+ + UDP | cytosol | 2.4.1.- | - | -
glucosyltransferase II (LPS core synthesis) | galactosyl-glucosyl-inner core oligosaccharide lipid A + UDPglucose -> glucosyl-galactosyl-glucosyl-inner core oligosaccharide lipid A + H+ + UDP | cytosol | 2.4.1.- | - | -
glucosyltransferase III (LPS core synthesis) | glucosyl-galactosyl-glucosyl-inner core oligosaccharide lipid A + UDPglucose -> glucosyl-glucosyl-galactosyl-glucosyl-inner core oligosaccharide lipid A + H+ + UDP | cytosol | 2.4.1.- | - | -
heptosyltransferase IV (LPS core synthesis) | ADP-L-glycero-D-manno-heptose + glucosyl-glucosyl-galactosyl-glucosyl-inner core oligosaccharide lipid A -> ADP + core oligosaccharide lipid A + H+ | cytosol | 2.4.1.56 | - | -
3-deoxy-D-manno-octulosonic acid transferase | CMP-3-deoxy-D-manno-octulosonate + 2,3,23-Tetrakis(beta-hydroxymyristoyl)-D-glucosaminyl-1,6-beta-D-glucosamine 1,4-bisphosphate -> CMP + H+ + KDO-lipid IV(A) | cytosol | 2.4.99.12 | Brachyspira_aalborgi_PC3053II__.RAST.CDS.1146 | -
sedoheptulose 7-phosphate isomerase (reversible) | Sedoheptulose 7-phosphate <-> D-Glycero-D-manno-heptose 7-phosphate | cytosol | 5.3.1.- | - | -
D-glycero-D-manno-heptose 7-phosphate kinase | ATP + D-Glycero-D-manno-heptose 7-phosphate -> ADP + D-Glycero-D-manno-heptose 1,7-bisphosphate + H+ | cytosol | 2.7.1.167, 2.7.7.70 | - | -
D-glycero-D-manno-heptose 1,7-bisphosphate phosphatase | D-Glycero-D-manno-heptose 1,7-bisphosphate + H2O -> D-Glycero-D-manno-heptose 1-phosphate + phosphate | cytosol | 3.1.3.82, 3.1.3.83 | Brachyspira_aalborgi_PC3053II__.RAST.CDS.484 | -
D-glycero-D-manno-hepose 1-phosphate adenyltransferase | ATP + D-Glycero-D-manno-heptose 1-phosphate + H+ -> ADP-D-glycero-D-manno-heptose + Diphosphate | cytosol | 2.7.1.167, 2.7.7.70 | - | -
ADP-D-glycero-D-manno-heptose epimerase | ADP-D-glycero-D-manno-heptose -> ADP-L-glycero-D-manno-heptose | cytosol | 5.1.3.20 | Brachyspira_aalborgi_PC3053II__.RAST.CDS.1711 | -
dTDP-4-dehydrorhamnose reductase, reversible | dTDP-4-dehydro-6-deoxy-L-mannose(2-) + H+ + NADPH <-> dTDP-L-rhamnose + NADP+ | cytosol | 1.1.1.133 | - | -
UDP-3-O-acetylglucosamine deacetylase | H2O + UDP-3-O-(3-hydroxytetradecanoyl)-N-acetylglucosamine -> Acetate + UDP-3-O-(3-hydroxytetradecanoyl)-D-glucosamine | cytosol | 3.5.1.108 | Brachyspira_aalborgi_PC3053II__.RAST.CDS.1570 | -
UDP-3-O-(3-hydroxymyristoyl)glucosamine acyltransferase | (R)-3-Hydroxytetradecanoyl-[acyl-carrier protein] + UDP-3-O-(3-hydroxytetradecanoyl)-D-glucosamine -> acyl carrier protein + H+ + UDP-2,3-bis(3-hydroxytetradecanoyl)glucosamine | cytosol | 2.3.1.191 | Brachyspira_aalborgi_PC3053II__.RAST.CDS.1135 | -
Lipid A disaccaride synthase | 2,3-Bis(3-hydroxytetradecanoyl)-beta-D-glucosaminyl 1-phosphate + UDP-2,3-bis(3-hydroxytetradecanoyl)glucosamine -> H+ + Lipid A Disaccharide + UDP | cytosol | 2.4.1.182 | Brachyspira_aalborgi_PC3053II__.RAST.CDS.717 | -
Tetraacyldisaccharide 4kinase | ATP + Lipid A Disaccharide -> ADP + H+ + 2,3,23-Tetrakis(beta-hydroxymyristoyl)-D-glucosaminyl-1,6-beta-D-glucosamine 1,4-bisphosphate | cytosol | 2.7.1.130 | - | -
UDP-sugar hydrolase | H2O + UDP-2,3-bis(3-hydroxytetradecanoyl)glucosamine -> 2 H+ + 2,3-Bis(3-hydroxytetradecanoyl)-beta-D-glucosaminyl 1-phosphate + UMP | cytosol | 3.6.1.45 | - | -